Adenosylcobalamin biosynthesis in Flagellimonas sediminis

Class: Cofactor biosynthesis. Proteins placed by automatic annotation (unreviewed entries).

Sub-pathway: adenosylcobalamin from cob(II)yrinate a,c-diamide
Step 2 of 7: corrinoid adenosyltransferase (EC 2.5.1.17). Genes: GTK07_13955 (A0A6I5KV30)
  2 cob(II)alamin + reduced [electron-transfer flavoprotein] + 2 ATP = 2 adenosylcob(III)alamin + 2 triphosphate + oxidized [electron-transfer flavoprotein] + 3 H(+) [RHEA:28671]
  2 cob(II)yrinate a,c diamide + reduced [electron-transfer flavoprotein] + 2 ATP = 2 adenosylcob(III)yrinate a,c-diamide + 2 triphosphate + oxidized [electron-transfer flavoprotein] + 3 H(+) [RHEA:11528]
